A KEGG organism pathway
Organism: Alicyclobacillus fastidiosus (Prokaryotes > Bacteria > Bacilli > Alicyclobacillus)
Projected from a reference pathway through KEGG orthologs, so not all of it need apply to this organism.

[Reactions]
- UDP-glucose => UDP-glucuronate. UDP-glucose + H2O + 2 NAD+ <=> UDP-glucuronate + 2 NADH + 2 H+ (R00286, EC 1.1.1.22). Catalysed by UDPglucose 6-dehydrogenase: NZD89_16030.
- Ascorbate => L-Ascorbate 6-phosphate. Protein N(pi)-phospho-L-histidine + Ascorbate <=> Protein histidine + L-Ascorbate 6-phosphate (R07671, EC 2.7.1.194). Catalysed by ascorbate PTS system EIIB component: NZD89_20110; ascorbate PTS system EIIC component: NZD89_20105.
- L-Ribulose 5-phosphate <=> D-Xylulose 5-phosphate (R05850, EC 5.1.3.4). Catalysed by L-ribulose-5-phosphate 4-epimerase: araD (NZD89_07320).
- D-Glucuronolactone <=> D-Glucarate. D-Glucuronolactone + NAD+ + 2 H2O <=> D-Glucarate + NADH + H+ (R02957, EC 1.2.1.3). Catalysed by aldehyde dehydrogenase (NAD+): NZD89_04505, NZD89_12290.
- D-Glucarate <=> 5-Dehydro-4-deoxy-D-glucarate. D-Glucarate <=> 5-Dehydro-4-deoxy-D-glucarate + H2O (R02752, EC 4.2.1.40). Catalysed by glucarate dehydratase: NZD89_03295.
- 2,5-Dioxopentanoate <=> 2-Oxoglutarate. 2,5-Dioxopentanoate + NADP+ + H2O <=> 2-Oxoglutarate + NADPH + H+ (R00264, EC 1.2.1.3). Catalysed by aldehyde dehydrogenase (NAD+): NZD89_04505, NZD89_12290.
- D-Glucarate <=> 2-Dehydro-3-deoxy-D-glucarate. D-Glucarate <=> 2-Dehydro-3-deoxy-D-glucarate + H2O (R08056, EC 4.2.1.40). Catalysed by glucarate dehydratase: NZD89_03295.
- 2-Dehydro-3-deoxy-D-xylonate <=> 2,5-Dioxopentanoate. 2-Dehydro-3-deoxy-D-xylonate <=> 2,5-Dioxopentanoate + H2O (R09186, EC 4.2.1.141). Catalysed by 2-dehydro-3-deoxy-D-arabinonate dehydratase: NZD89_19765.

Name of this pathway: Ascorbate and aldarate metabolism - Alicyclobacillus fastidiosus
KEGG pathway afas00053
Class: Metabolism > Carbohydrate metabolism
